A KEGG organism pathway
Organism: Treponema peruense (Prokaryotes > Bacteria > Spirochaetota > Treponema)
The steps and any description are KEGG's general ones. This genome's genes are matched to them by orthology.

[Reaction sequence 1]
(1) Acetyl-CoA <=> Acetyl phosphate. Acetyl-CoA + Orthophosphate <=> CoA + Acetyl phosphate (R00230, EC 2.3.1.8). Catalysed by phosphate acetyltransferase: pta (IWA51_08830).
(2) Acetyl phosphate <=> Acetate. ATP + Acetate <=> ADP + Acetyl phosphate (R00315, EC 2.7.2.1). Catalysed by acetate kinase: IWA51_02865.

[Further reactions]
- Pyruvate <=> Phosphoenolpyruvate. ATP + Pyruvate + Orthophosphate <=> AMP + Phosphoenolpyruvate + Diphosphate (R00206, EC 2.7.9.1). Catalysed by pyruvate, orthophosphate dikinase: IWA51_01330.
- Phosphoenolpyruvate => Pyruvate. ATP + Pyruvate <=> ADP + Phosphoenolpyruvate (R00200, EC 2.7.1.40). Catalysed by pyruvate kinase: pyk (IWA51_02070).
- Acetyl-CoA + Formate <=> Pyruvate. Acetyl-CoA + Formate <=> CoA + Pyruvate (R00212, EC 2.3.1.54). Catalysed by formate C-acetyltransferase: pflB (IWA51_09100).
- Acetate <=> Acetyl adenylate. ATP + Acetate <=> Diphosphate + Acetyl adenylate (R00316, EC 6.2.1.1). Catalysed by acetyl-CoA synthetase: IWA51_10135.
- Acetyl adenylate <=> Acetyl-CoA. Acetyl adenylate + CoA <=> AMP + Acetyl-CoA (R00236, EC 6.2.1.1). Catalysed by acetyl-CoA synthetase: IWA51_10135.
- Acetyl-CoA => alpha-Isopropylmalate. alpha-Isopropylmalate + CoA <=> Acetyl-CoA + 3-Methyl-2-oxobutanoic acid + H2O (R01213, EC 2.3.3.13). Catalysed by 2-isopropylmalate synthase: IWA51_02810, leuA (IWA51_04295).
- (R)-Lactate <=> Pyruvate. (R)-Lactate + NAD+ <=> Pyruvate + NADH + H+ (R00704, EC 1.1.1.28). Catalysed by D-lactate dehydrogenase: IWA51_00215.
- (R)-Lactate => Pyruvate. (R)-Lactate + 2 NAD+ + 2 Reduced ferredoxin <=> Pyruvate + 2 NADH + 2 Oxidized ferredoxin (R13049, EC 1.1.1.436). Catalysed by lactate dehydrogenase (NAD+,ferredoxin) subunit LctD: IWA51_01090.
- Phosphoenolpyruvate => Pyruvate. Nucleoside triphosphate + Pyruvate <=> NDP + Phosphoenolpyruvate (R02320, EC 2.7.1.40). Catalysed by pyruvate kinase: pyk.
- Oxaloacetate <=> Phosphoenolpyruvate. GTP + Oxaloacetate <=> GDP + Phosphoenolpyruvate + CO2 (R00431, EC 4.1.1.32). Catalysed by phosphoenolpyruvate carboxykinase (GTP): IWA51_04055.
- Oxaloacetate <=> Phosphoenolpyruvate. ITP + Oxaloacetate <=> IDP + Phosphoenolpyruvate + CO2 (R00726, EC 4.1.1.32). Catalysed by phosphoenolpyruvate carboxykinase (GTP): IWA51_04055.
- Oxaloacetate => Pyruvate. Oxaloacetate + 2 Sodium cation <=> Pyruvate + CO2 + 2 Sodium cation (R12212, EC 7.2.4.2). Catalysed by oxaloacetate decarboxylase (Na+ extruding) subunit alpha: oadA (IWA51_04845); oxaloacetate decarboxylase (Na+ extruding) subunit gamma: IWA51_04840; carboxybiotin decarboxylase: IWA51_04850.
- (S)-Malate <=> Fumarate. (S)-Malate <=> Fumarate + H2O (R01082, EC 4.2.1.2). Catalysed by fumarate hydratase, class II: fumC (IWA51_04960).
- (S)-Lactate <=> Pyruvate. (S)-Lactate + NAD+ <=> Pyruvate + NADH + H+ (R00703, EC 1.1.1.27). Catalysed by L-lactate dehydrogenase: IWA51_01095, IWA51_04965.
- (S)-Lactate => Pyruvate. (S)-Lactate + 2 NAD+ + 2 Reduced ferredoxin <=> Pyruvate + 2 NADH + 2 Oxidized ferredoxin (R13050, EC 1.1.1.436). Catalysed by lactate dehydrogenase (NAD+,ferredoxin) subunit LctD: IWA51_01090.
- Methylglyoxal <=> (S)-Lactaldehyde. (S)-Lactaldehyde + NADP+ <=> Methylglyoxal + NADPH + H+ (R02260, EC 1.1.1.283). Catalysed by methylglyoxal/glyoxal reductase: IWA51_05970.

[Compounds on the reference map, across all species]
Pyruvate; Acetyl-CoA; Acetate; Oxaloacetate; Succinate; Formate; Thiamin diphosphate; Phosphoenolpyruvate; Malonyl-CoA; Acetaldehyde; Fumarate; (S)-Malate; (S)-Lactate; Acetyl phosphate; (R)-Lactate; Acetoacetyl-CoA; (S)-Lactaldehyde; Ethanol; Methylglyoxal; (R)-Lactaldehyde; (R)-2-Hydroxybutane-1,2,4-tricarboxylate; (R)-2-Ethylmalate; alpha-Isopropylmalate; Acetylenedicarboxylate; (R)-S-Lactoylglutathione; 2-Hydroxyethylenedicarboxylate; 2-(alpha-Hydroxyethyl)thiamine diphosphate; Acetyl adenylate; 2-Propylmalate; Enzyme N6-(lipoyl)lysine; Enzyme N6-(dihydrolipoyl)lysine; [Dihydrolipoyllysine-residue acetyltransferase] S-acetyldihydrolipoyllysine

Name of this pathway: Pyruvate metabolism - Treponema peruense
KEGG pathway tper00620
Class: Metabolism > Carbohydrate metabolism

[Modules complete in this genome]
- Phosphate acetyltransferase-acetate kinase pathway, acetyl-CoA => acetate (M00579)

[Related pathways]
- Glycolysis / Gluconeogenesis; Citrate cycle (TCA cycle); Fatty acid biosynthesis; Alanine, aspartate and glutamate metabolism; Glycine, serine and threonine metabolism; Valine, leucine and isoleucine biosynthesis; Lysine biosynthesis; Glyoxylate and dicarboxylate metabolism; Propanoate metabolism; Butanoate metabolism; Nicotinate and nicotinamide metabolism
